Organism: Enterococcus rivorum. Proteins placed by automatic annotation (unreviewed entries).

Sub-pathway: XMP from IMP
Step 1 of 1: IMP dehydrogenase (EC 1.1.1.205). Genes: guaB (BCR26_13690, A0A1E5KWP6)
  IMP + NAD(+) + H2O = XMP + NADH + H(+) [RHEA:11708]

Pathway: XMP biosynthesis via de novo pathway (purine metabolism) in Enterococcus rivorum.
